Novobiocin biosynthesis - Oxynema acuminatum
KEGG pathway oac00401
Organism: Oxynema acuminatum (Prokaryotes > Bacteria > Cyanobacteriota > Oxynema)
Derived from the reference map by orthology, which does not show that the pathway is active here.
Class: Metabolism > Biosynthesis of other secondary metabolites

Reactions:
  L-Tyrosine <=> 3-(4-Hydroxyphenyl)pyruvate. L-Tyrosine + 2-Oxoglutarate <=> 3-(4-Hydroxyphenyl)pyruvate + L-Glutamate (R00734, EC 2.6.1.1, 2.6.1.9). Catalysed by aspartate aminotransferase: Oscil6304_1401; histidinol-phosphate aminotransferase: Oscil6304_4941.
